Glyoxylate and dicarboxylate metabolism - Pseudonocardia sp. EC080619-01
KEGG pathway pecq00630
Organism: Pseudonocardia sp. EC080619-01 (Prokaryotes > Bacteria > Actinomycetota > Pseudonocardia)
Genes are placed on KEGG's reference pathway by orthology. The organism may not use every step.
Class: Metabolism > Carbohydrate metabolism

Glyoxylate cycle (module M00012, complete in this genome)
1. Acetyl-CoA + Oxaloacetate <=> Citrate. Citrate + CoA <=> Acetyl-CoA + H2O + Oxaloacetate (R00351, EC 2.3.3.1, 2.3.3.5). Catalysed by citrate synthase: AD017_06975, AD017_10505, AD017_10520, AD017_16000, AD017_27460, AD017_16020.
2. Citrate <=> cis-Aconitate. Citrate <=> cis-Aconitate + H2O (R01325, EC 4.2.1.3). Catalysed by aconitate hydratase: acnA (AD017_25090).
3. cis-Aconitate <=> Isocitrate. Isocitrate <=> cis-Aconitate + H2O (R01900, EC 4.2.1.3). Catalysed by aconitate hydratase: acnA.
4. Isocitrate => Glyoxylate. Isocitrate <=> Succinate + Glyoxylate (R00479, EC 4.1.3.1). Catalysed by isocitrate/methylisocitrate lyase: AD017_15995.
5. Acetyl-CoA + Glyoxylate <=> (S)-Malate. (S)-Malate + CoA <=> Acetyl-CoA + H2O + Glyoxylate (R00472, EC 2.3.3.9). Catalysed by malate synthase: AD017_06085.
6. (S)-Malate <=> Oxaloacetate. (S)-Malate + NAD+ <=> Oxaloacetate + NADH + H+ (R00342, EC 1.1.1.37). Catalysed by malate dehydrogenase: AD017_02390.

Propanoyl-CoA metabolism, propanoyl-CoA => succinyl-CoA (module M00741, complete in this genome)
1. Propanoyl-CoA => (S)-Methylmalonyl-CoA. ATP + Propanoyl-CoA + HCO3- <=> ADP + Orthophosphate + (S)-Methylmalonyl-CoA (R01859, EC 6.4.1.3). Catalysed by acetyl-CoA/propionyl-CoA/long-chain acyl-CoA carboxylase, biotin carboxylase, biotin carboxyl carrier protein: AD017_08165, AD017_17920; propionyl-CoA/long-chain acyl-CoA carboxylase carboxyl transferase subunit: AD017_17980; acyl-CoA carboxylase epsilon subunit: AD017_17975.
2. (S)-Methylmalonyl-CoA => (R)-Methylmalonyl-CoA. (R)-Methylmalonyl-CoA <=> (S)-Methylmalonyl-CoA (R02765, EC 5.1.99.1). Catalysed by methylmalonyl-CoA/ethylmalonyl-CoA epimerase: AD017_18930.
3. (R)-Methylmalonyl-CoA <=> Succinyl-CoA (R00833, EC 5.4.99.2). Catalysed by methylmalonyl-CoA mutase: AD017_28020, AD017_28025.

Photorespiration (module M00532, partly present)
1. D-Ribulose 1,5-bisphosphate => 2-Phosphoglycolate + 3-Phospho-D-glycerate. D-Ribulose 1,5-bisphosphate + Oxygen <=> 3-Phospho-D-glycerate + 2-Phosphoglycolate (R03140, EC 4.1.1.39). Catalysed by ribulose-bisphosphate carboxylase large chain: rbcL (AD017_18855); ribulose-bisphosphate carboxylase small chain: AD017_18850.
2. 2-Phosphoglycolate => Glycolate. 2-Phosphoglycolate + H2O <=> Glycolate + Orthophosphate (R01334, EC 3.1.3.18). Catalysed by phosphoglycolate phosphatase: AD017_22575.
3. Glycolate + Oxygen <=> Glyoxylate + Hydrogen peroxide (R00475, EC 1.1.3.15). Catalysed by glycolate dehydrogenase FAD-linked subunit: AD017_06090, AD017_06345, AD017_31415; glycolate dehydrogenase FAD-binding subunit: AD017_06095; glycolate dehydrogenase iron-sulfur subunit: AD017_06100.
4. Hydrogen peroxide => Oxygen. 2 Hydrogen peroxide <=> Oxygen + 2 H2O (R00009, EC 1.11.1.6). Catalysed by catalase: AD017_11635.
5. From the product of step 3: Glyoxylate + L-Glutamate => 2-Oxoglutarate + Glycine. Glycine + 2-Oxoglutarate <=> Glyoxylate + L-Glutamate (R00372, EC 2.6.1.44, 2.6.1.-). Catalysed by alanine-glyoxylate transaminase / serine-glyoxylate transaminase / serine-pyruvate transaminase: AD017_06730, AD017_22405; 2-aminoadipate transaminase: AD017_13425.
* Alternative to step 5: Glyoxylate => Glycine. L-Alanine + Glyoxylate <=> Pyruvate + Glycine (R00369, EC 2.6.1.44, 2.6.1.-). Catalysed by alanine-glyoxylate transaminase / serine-glyoxylate transaminase / serine-pyruvate transaminase: AD017_06730, AD017_22405; 2-aminoadipate transaminase: AD017_13425.
6. Glycine => L-Serine. 5,10-Methylenetetrahydrofolate + Glycine + H2O <=> Tetrahydrofolate + L-Serine (R00945, EC 2.1.2.1). Catalysed by glycine hydroxymethyltransferase: AD017_07325, AD017_18720.
7. L-Serine + Glyoxylate <=> Hydroxypyruvate + Glycine (R00588, EC 2.6.1.45). Catalysed by alanine-glyoxylate transaminase / serine-glyoxylate transaminase / serine-pyruvate transaminase: AD017_06730, AD017_22405.
8. Hydroxypyruvate => D-Glycerate. Reaction R01388 or R01392. No gene is listed for this step.
9. D-Glycerate => 3-Phospho-D-glycerate. Reaction R01514. No gene is listed for this step.
10. From the product of step 7: Glycine => Ammonia. Glycine + Tetrahydrofolate + NAD+ <=> 5,10-Methylenetetrahydrofolate + Ammonia + CO2 + NADH + H+ (R01221, EC 1.4.1.27). Catalysed by glycine cleavage system P protein (glycine dehydrogenase): AD017_27810; dihydrolipoyl dehydrogenase: AD017_22725, AD017_26600; glycine cleavage system T protein (aminomethyltransferase): AD017_22755; glycine cleavage system H protein: AD017_27835.

Ethylmalonyl pathway (module M00373, partly present)
1. Acetyl-CoA => Acetoacetyl-CoA. 2 Acetyl-CoA <=> CoA + Acetoacetyl-CoA (R00238, EC 2.3.1.9). Catalysed by acetyl-CoA C-acetyltransferase: AD017_09470, AD017_10385, AD017_12745, AD017_14665, AD017_14885, AD017_18935, AD017_28365, AD017_28390, AD017_28555.
2. Acetoacetyl-CoA => (R)-3-Hydroxybutanoyl-CoA. (R)-3-Hydroxybutanoyl-CoA + NADP+ <=> Acetoacetyl-CoA + NADPH + H+ (R01977, EC 1.1.1.36). Catalysed by acetoacetyl-CoA reductase: AD017_06995.
3. (R)-3-Hydroxybutanoyl-CoA => Crotonoyl-CoA. (R)-3-Hydroxybutanoyl-CoA <=> Crotonoyl-CoA + H2O (R03027, EC 4.2.1.55). Catalysed by 3-hydroxybutyryl-CoA dehydratase: AD017_08180.
4. Crotonoyl-CoA => (2S)-Ethylmalonyl-CoA. Reaction R09291. No gene is listed for this step.
5. (2S)-Ethylmalonyl-CoA <=> (2R)-Ethylmalonyl-CoA (R09979, EC 5.1.99.1). Catalysed by methylmalonyl-CoA/ethylmalonyl-CoA epimerase: AD017_18930.
6. (2R)-Ethylmalonyl-CoA <=> (2S)-Methylsuccinyl-CoA (R09292, EC 5.4.99.63). Catalysed by ethylmalonyl-CoA mutase: AD017_18800.
7. (2S)-Methylsuccinyl-CoA => 2-Methylfumaryl-CoA. Reaction R09293. No gene is listed for this step.
8. 2-Methylfumaryl-CoA => L-erythro-3-Methylmalyl-CoA. Reaction R05076. No gene is listed for this step.
9. L-erythro-3-Methylmalyl-CoA => Propanoyl-CoA + Glyoxylate. Reaction R00934. No gene is listed for this step.
10. Glyoxylate <=> L-Malyl-CoA. Reaction R00473. No gene is listed for this step.
11. L-Malyl-CoA => (S)-Malate. Reaction R10612. No gene is listed for this step.
12. From the product of step 9: Propanoyl-CoA => (S)-Methylmalonyl-CoA. Reaction R01859 (AD017_08165, AD017_17920, AD017_17980, AD017_17975), as in step 1 of module M00741.
13. (S)-Methylmalonyl-CoA => (R)-Methylmalonyl-CoA. Reaction R02765 (AD017_18930), as in step 2 of module M00741.
14. (R)-Methylmalonyl-CoA => Succinyl-CoA. Reaction R00833 (AD017_28020, AD017_28025), as in step 3 of module M00741.

Further reactions
* Glyoxylate => 2-Hydroxy-3-oxopropanoate. 2 Glyoxylate <=> 2-Hydroxy-3-oxopropanoate + CO2 (R00013, EC 4.1.1.47). Catalysed by tartronate-semialdehyde synthase: AD017_25185.
* Formate <=> CO2. Formate + NAD+ <=> H+ + CO2 + NADH (R00519, EC 1.17.1.9). Catalysed by formate dehydrogenase: AD017_30340, AD017_32355; formate dehydrogenase major subunit: AD017_20785, AD017_20790; formate dehydrogenase iron-sulfur subunit: AD017_20780.
* 2-Oxoglutarate + Glyoxylate => 2-Hydroxy-3-oxoadipate. 2-Hydroxy-3-oxoadipate + CO2 <=> 2-Oxoglutarate + Glyoxylate (R00474, EC 2.2.1.5). Catalysed by multifunctional 2-oxoglutarate metabolism enzyme: kgd (AD017_18515).
* Glycolate => Glyoxylate. Glycolate + Acceptor <=> Glyoxylate + Reduced acceptor (R00476, EC 1.1.99.14). Catalysed by glycolate dehydrogenase FAD-linked subunit: AD017_06090, AD017_06345, AD017_31415; glycolate dehydrogenase FAD-binding subunit: AD017_06095; glycolate dehydrogenase iron-sulfur subunit: AD017_06100.
* L-Glutamate => L-Glutamine. ATP + L-Glutamate + Ammonia <=> ADP + Orthophosphate + L-Glutamine (R00253, EC 6.3.1.2). Catalysed by glutamine synthetase: AD017_03005, AD017_03055.
* Hydroxypyruvate <=> 2-Hydroxy-3-oxopropanoate (R01394, EC 5.3.1.22). Catalysed by hydroxypyruvate isomerase: AD017_25195.
* D-Glycerate <=> 2-Hydroxy-3-oxopropanoate. D-Glycerate + NAD+ <=> 2-Hydroxy-3-oxopropanoate + NADH + H+ (R01745, EC 1.1.1.60). Catalysed by 2-hydroxy-3-oxopropionate reductase: AD017_25190.
* D-Glycerate <=> 2-Hydroxy-3-oxopropanoate. D-Glycerate + NADP+ <=> 2-Hydroxy-3-oxopropanoate + NADPH + H+ (R01747, EC 1.1.1.60). Catalysed by 2-hydroxy-3-oxopropionate reductase: AD017_25190.
* D-Glycerate => 2-Phospho-D-glycerate. D-Glycerate + ATP <=> 2-Phospho-D-glycerate + ADP (R08572, EC 2.7.1.165). Catalysed by glycerate 2-kinase: AD017_22780, AD017_25180.
* Acetate => Acetyl-CoA. ATP + Acetate + CoA <=> AMP + Diphosphate + Acetyl-CoA (R00235, EC 6.2.1.1). Catalysed by acetyl-CoA synthetase: AD017_08205, AD017_11415, AD017_22470, AD017_23295.
* 4-Hydroxy-2-oxoglutarate <=> Pyruvate + Glyoxylate (R00470, EC 4.1.3.42). Catalysed by 2-dehydro-3-deoxyphosphogluconate aldolase / (4S)-4-hydroxy-2-oxoglutarate aldolase: AD017_00005, AD017_25230.
* N-Formylderivatives => Formate. Formamide + H2O <=> Formate + Ammonia (R00524, EC 3.5.1.49). Catalysed by formamidase: AD017_01550, AD017_13215.
* N-Formylderivatives => Formate. 10-Formyltetrahydrofolate + H2O <=> Formate + Tetrahydrofolate (R00944, EC 3.5.1.10). Catalysed by formyltetrahydrofolate deformylase: purU (AD017_07280), AD017_10620.
* meso-Tartaric acid <=> 2-Hydroxy-3-oxosuccinate. meso-Tartaric acid + NAD+ <=> 2-Hydroxy-3-oxosuccinate + NADH + H+ (R02545, EC 1.1.1.93). Catalysed by tartrate dehydrogenase/decarboxylase / D-malate dehydrogenase: AD017_10175.
* (R,R)-Tartaric acid <=> 2-Hydroxy-3-oxosuccinate. (R,R)-Tartaric acid + NAD+ <=> 2-Hydroxy-3-oxosuccinate + NADH + H+ (R06180, EC 1.1.1.93). Catalysed by tartrate dehydrogenase/decarboxylase / D-malate dehydrogenase: AD017_10175.

Compounds on the reference map, across all species
Oxygen; CO2; Ammonia; Pyruvate; Acetyl-CoA; L-Glutamate; 2-Oxoglutarate; Hydrogen peroxide; Acetate; Oxaloacetate; Glycine; Succinate; Glyoxylate; Formate; L-Glutamine; L-Serine; Succinyl-CoA; Propanoyl-CoA; Glycerone phosphate; Butanoyl-CoA; (S)-Malate; Citrate; Glycolate; Hydroxypyruvate; 3-Phospho-D-glycerate; Oxalate; D-Glycerate; Glycolaldehyde; Isocitrate; Oxalyl-CoA; Acetoacetyl-CoA; cis-Aconitate; meso-Tartaric acid; 2-Phospho-D-glycerate; (S)-Methylmalonyl-CoA; Formyl-CoA; Crotonoyl-CoA; Pentanoyl-CoA; (R,R)-Tartaric acid; Dihydroxyfumarate; 2-Phosphoglycolate; 4-Hydroxy-2-oxoglutarate; 2-Hydroxy-3-oxopropanoate; D-Ribulose 1,5-bisphosphate; (R)-Methylmalonyl-CoA; Ethylene glycol; Mesaconate; 3-Ethylmalate; 3-Oxalomalate; 3-Propylmalate; Formyl phosphate; 2-Hydroxy-3-oxoadipate; 2-Hydroxy-3-oxosuccinate; trans-2,3-Epoxysuccinate; (R)-3-Hydroxybutanoyl-CoA; L-threo-3-Methylaspartate; L-Malyl-CoA; L-erythro-3-Methylmalyl-CoA; 2-Methylfumaryl-CoA; N-Formylderivatives; (2S)-Ethylmalonyl-CoA; (2S)-Methylsuccinyl-CoA; (2R)-Ethylmalonyl-CoA; D-Ribulose 1-phosphate

Modules complete in this genome
* Glyoxylate cycle (M00012)
* Propanoyl-CoA metabolism, propanoyl-CoA => succinyl-CoA (M00741)
* Glycine cleavage system (M00621)

Related pathways
* Glycolysis / Gluconeogenesis; Citrate cycle (TCA cycle); Pentose phosphate pathway; Ascorbate and aldarate metabolism; Fatty acid degradation; Purine metabolism; Alanine, aspartate and glutamate metabolism; Glycine, serine and threonine metabolism; Pyruvate metabolism; Carbon fixation by Calvin cycle; Vitamin B6 metabolism; Nitrogen metabolism
